# RNA polymerase - Ruania halotolerans
KEGG pathway rhal03020
Organism: Ruania halotolerans (Prokaryotes > Bacteria > Actinomycetota > Ruania)
The steps and any description are KEGG's general ones. This genome's genes are matched to them by orthology.
Class: Genetic Information Processing > Transcription

Genes
- rpoB (LQF10_15205): DNA-directed RNA polymerase subunit beta [K03043; EC 2.7.7.6]
- LQF10_15200: DNA-directed RNA polymerase subunit beta' [K03046; EC 2.7.7.6]
- LQF10_15010: DNA-directed RNA polymerase subunit alpha [K03040; EC 2.7.7.6]
- rpoZ (LQF10_09480): DNA-directed RNA polymerase subunit omega [K03060; EC 2.7.7.6]
